One subsystem of 319942.14 (emmamglass/ProbioticsAndWomensHealth), a genome-scale metabolic model of Staphylococcus croceilyticus: 4 reactions and 3 genes.
The model file names no subsystems; reactions are grouped by the subsystem or pathway that their identifiers have in BiGG, VMH, KEGG or MetaCyc, so a group may be only a fragment of its pathway.
Gene identifiers with a prefix, such as pbj:VN24_21995, appear to be sequence matches in KEGG and can belong to other species.

1. acetyl-CoA:2,4-diamino-6-nitrotoluene N-acetyltransferase, EC 2.3.1.5
   2,4-Diamino-6-nitrotoluene + Acetyl-CoA → 4-Acetamido-2-amino-6-nitrotoluene + CoA  (cytosol)
   Genes: pbj:VN24_21995

2. rxn07804, EC 1.-.-.-
   Trinitrotoluene + 2 NADPH + 2 H+ ⇌ 4-Hydroxylamino-2,6-dinitrotoluene + H2O + 2 NADP  (cytosol)
   Genes: bbay:A4V04_05350 or mff:MFFC18_00420

3. rxn07807, EC 1.-.-.-
   2 NADH + 2 H+ + Trinitrotoluene ⇌ H2O + 2 NAD + 4-Hydroxylamino-2,6-dinitrotoluene  (cytosol)
   Genes: bbay:A4V04_05350 or mff:MFFC18_00420

4. rxn07832, EC 1.-.-.-
   2 NADH + 2 H+ + Trinitrotoluene ⇌ 2-Hydroxylamino-4,6-dinitrotoluene + H2O + 2 NAD  (cytosol)
   Genes: bbay:A4V04_05350 or mff:MFFC18_00420

Subsystem: Nitrotoluene degradation